Dimethylallyl diphosphate biosynthesis in Atractosteus spatula

Class: Isoprenoid biosynthesis. Proteins placed by automatic annotation (unreviewed entries).

Sub-pathway: dimethylallyl diphosphate from isopentenyl diphosphate
Step 1 of 1: isopentenyl-diphosphate Delta-isomerase (EC 5.3.3.2). Genes: Idi1 (GTO95_0013662, A0A8J7P0M1)
  isopentenyl diphosphate = dimethylallyl diphosphate [RHEA:23284]
